Regulon: GRMZM2G060517 targets (part 1 of 2)
Species: Zea mays
Database: PlantRegMap
Family: ERF
Method: promoter scan with the factor's binding motif, no further support

Genes with the motif in their promoter (3752):
GRMZM2G127883, GRMZM2G467072, GRMZM2G039238, GRMZM2G098129, GRMZM2G702207, GRMZM2G108949, GRMZM2G390729, GRMZM2G143160, GRMZM2G000376, GRMZM2G089952, GRMZM2G057186, GRMZM2G432579, GRMZM5G878823, GRMZM5G862017, GRMZM2G134788, GRMZM2G401339, GRMZM2G159307, GRMZM5G875516, GRMZM2G129540, GRMZM2G315431, GRMZM2G069500, GRMZM2G107395, GRMZM2G080174, GRMZM2G048591, GRMZM2G363183,
GRMZM2G019866, GRMZM2G403576, GRMZM2G134182, GRMZM2G471579, GRMZM2G020610, AC194356.3_FG002, GRMZM2G168762, GRMZM2G105466, GRMZM2G360761, AC187088.3_FG002, GRMZM2G380515, GRMZM2G155561, GRMZM2G151549, AC214145.2_FG002, GRMZM2G171367, GRMZM2G170581, GRMZM2G360589, GRMZM2G157855, GRMZM2G096016, GRMZM2G164405, GRMZM2G133077, AC185108.3_FG011, GRMZM2G407347, AC203363.3_FG007, AC194298.3_FG005,
AC212979.2_FG006, GRMZM2G464244, GRMZM2G124290, GRMZM2G105971, GRMZM2G069316, GRMZM2G459811, GRMZM2G443240, GRMZM2G378217, GRMZM2G167946, GRMZM2G039857, GRMZM2G047131, GRMZM2G111309, GRMZM2G434219, GRMZM2G113790, GRMZM2G470422, GRMZM2G106245, GRMZM2G039322, GRMZM5G898269, GRMZM2G306677, GRMZM2G129247, AC209987.4_FG010, GRMZM2G109586, GRMZM2G054588, GRMZM2G312871, AC233883.1_FG001,
GRMZM2G109785, GRMZM2G078052, GRMZM2G073272, GRMZM2G050126, GRMZM2G128074, AC185611.3_FG001, GRMZM2G032537, GRMZM2G085705, GRMZM2G374817, GRMZM2G138589, GRMZM2G022107, GRMZM2G423472, GRMZM2G448456, GRMZM2G342281, GRMZM2G027530, GRMZM5G862799, GRMZM2G047448, GRMZM2G063544, GRMZM2G148492, GRMZM2G161483, GRMZM2G156506, AC206223.3_FG007, GRMZM2G309731, GRMZM2G424519, GRMZM2G048305,
GRMZM2G176910, GRMZM2G472643, GRMZM2G161285, GRMZM2G178801, GRMZM2G157722, GRMZM2G432796, GRMZM2G007369, GRMZM2G176060, GRMZM5G823063, GRMZM2G093146, GRMZM2G459861, GRMZM2G393471, AC233966.1_FG003, GRMZM2G033267, GRMZM2G367483, GRMZM2G702697, lox4, AC208434.3_FG007, GRMZM2G404755, GRMZM2G153383, GRMZM2G477200, GRMZM2G315121, GRMZM2G074307, GRMZM2G095807, GRMZM2G168980,
GRMZM2G015005, GRMZM5G863326, AC210731.3_FG002, GRMZM2G337532, GRMZM2G415251, GRMZM2G313812, GRMZM2G447176, GRMZM2G353822, GRMZM2G703968, GRMZM2G445059, GRMZM2G012977, GRMZM2G151468, GRMZM2G094083, AF466202.2_FG012, GRMZM2G454719, GRMZM2G097032, aoc2, GRMZM2G119544, GRMZM2G383854, GRMZM2G347280, GRMZM2G433908, GRMZM2G118345, GRMZM2G386229, GRMZM2G144635, GRMZM2G379445,
GRMZM2G181081, GRMZM2G084938, GRMZM2G097820, AC206698.2_FG002, GRMZM2G360191, GRMZM2G111491, GRMZM2G098214, GRMZM2G002646, GRMZM2G077463, GRMZM2G059937, GRMZM2G104456, GRMZM2G159996, GRMZM2G022470, GRMZM5G878490, GRMZM2G094831, GRMZM2G419994, GRMZM2G702552, GRMZM2G480171, GRMZM5G871419, GRMZM2G132667, GRMZM2G388051, GRMZM2G144726, MIR528a, AC211357.4_FG004, AC194905.2_FG001,
GRMZM2G139872, GRMZM2G342039, GRMZM2G371316, GRMZM2G325606, GRMZM2G403493, AC214743.3_FG001, GRMZM6G711429, GRMZM2G122762, GRMZM2G480686, GRMZM5G807110, GRMZM2G446960, GRMZM2G062641, GRMZM2G113052, GRMZM2G106613, GRMZM2G430745, GRMZM2G027232, GRMZM2G317823, GRMZM2G043279, GRMZM2G111482, GRMZM2G047434, GRMZM2G020201, GRMZM2G306771, GRMZM2G459752, GRMZM5G805732, GRMZM2G051806,
GRMZM2G082205, GRMZM2G111677, GRMZM2G147443, GRMZM5G816240, AC202439.3_FG006, GRMZM2G132090, GRMZM2G408897, GRMZM2G036640, GRMZM2G380242, GRMZM2G075488, GRMZM2G128531, AC213398.3_FG005, GRMZM2G368663, GRMZM2G130678, GRMZM2G138423, GRMZM2G420181, GRMZM2G006716, GRMZM2G174883, GRMZM2G168864, GRMZM2G065950, GRMZM2G062996, GRMZM2G005522, AC234528.1_FG004, GRMZM2G173978, GRMZM2G005461,
GRMZM2G035997, GRMZM2G131245, GRMZM2G108714, GRMZM2G017533, GRMZM2G116902, GRMZM2G149535, AC191067.3_FG005, GRMZM2G105005, GRMZM2G043776, GRMZM5G829476, GRMZM2G062716, GRMZM2G112672, GRMZM2G419675, AC208327.4_FG003, GRMZM2G084729, GRMZM2G125339, GRMZM6G829919, GRMZM2G039900, GRMZM2G150925, GRMZM2G404367, GRMZM2G119023, GRMZM2G083643, GRMZM2G068202, GRMZM2G131080, GRMZM2G447071,
MIR159e, GRMZM2G021742, AC210892.4_FG006, AC191539.4_FG001, GRMZM2G040828, GRMZM2G013613, GRMZM2G146541, GRMZM2G701973, GRMZM2G307600, GRMZM2G016844, GRMZM2G459290, GRMZM2G072669, AC188718.3_FG005, AC204711.3_FG002, GRMZM2G037882, GRMZM2G310758, GRMZM2G099628, GRMZM2G098900, GRMZM5G805030, GRMZM2G111579, GRMZM2G034300, AC210949.4_FG003, GRMZM2G023068, GRMZM2G447299, GRMZM2G386584,
GRMZM2G452353, GRMZM2G302876, GRMZM2G143433, AC235546.1_FG002, AC233892.1_FG001, AC198122.3_FG002, GRMZM2G350819, GRMZM2G345055, GRMZM2G464523, GRMZM2G055527, GRMZM2G007256, GRMZM2G324162, GRMZM2G422419, GRMZM5G862814, AC205500.3_FG002, AC196956.3_FG003, GRMZM2G162928, GRMZM2G700155, GRMZM2G480621, GRMZM2G066923, GRMZM2G463906, GRMZM2G091900, GRMZM2G391696, GRMZM5G836174, GRMZM2G166484,
GRMZM2G100568, GRMZM2G001194, GRMZM2G027737, GRMZM5G844021, GRMZM2G171688, GRMZM5G832473, GRMZM2G078092, AC214503.3_FG004, GRMZM2G041388, GRMZM2G082131, GRMZM2G084463, GRMZM2G343426, GRMZM2G080507, GRMZM2G007028, AC202129.3_FG001, GRMZM2G133657, GRMZM2G080567, GRMZM2G171644, GRMZM2G472236, GRMZM2G474076, GRMZM2G391288, GRMZM2G019812, GRMZM2G034768, GRMZM5G854901, GRMZM2G005347,
AC226552.2_FG002, GRMZM2G457544, GRMZM2G041732, GRMZM2G150806, GRMZM2G487036, GRMZM2G386417, GRMZM2G151223, GRMZM5G808494, AC186156.3_FG005, GRMZM2G563190, GRMZM2G055606, AC212685.3_FG001, GRMZM2G369284, GRMZM2G019183, GRMZM2G055968, GRMZM2G030809, GRMZM2G077951, GRMZM2G159756, GRMZM5G855994, GRMZM2G703104, AC182615.4_FG001, AC212835.3_FG001, GRMZM2G134866, GRMZM2G407361, GRMZM2G068745,
GRMZM2G005205, GRMZM2G540318, GRMZM2G143246, GRMZM2G010406, GRMZM2G099186, GRMZM2G358796, GRMZM2G167103, GRMZM2G142266, GRMZM2G006727, GRMZM2G086003, GRMZM2G330475, GRMZM2G045249, GRMZM2G422210, GRMZM2G000825, GRMZM2G014750, GRMZM2G023794, GRMZM2G044864, GRMZM2G037615, GRMZM2G004946, GRMZM2G119921, AC204711.3_FG003, GRMZM2G025222, GRMZM2G049351, GRMZM2G179220, GRMZM2G167149,
GRMZM2G037923, GRMZM2G703928, GRMZM2G104286, GRMZM2G150598, GRMZM2G018923, GRMZM2G085420, GRMZM2G174274, GRMZM2G126700, GRMZM2G417750, GRMZM2G022915, GRMZM2G335242, GRMZM5G805008, GRMZM2G059088, GRMZM2G701333, GRMZM2G017685, GRMZM2G377595, GRMZM2G702514, GRMZM2G465723, GRMZM2G097738, AC208346.3_FG004, GRMZM2G010927, GRMZM2G104529, GRMZM2G147213, GRMZM2G129543, GRMZM2G151216,
GRMZM2G381649, GRMZM2G016338, GRMZM2G050273, GRMZM2G019838, GRMZM2G474973, GRMZM2G059703, GRMZM2G104768, GRMZM2G009936, GRMZM5G812580, GRMZM5G822237, GRMZM2G160041, GRMZM2G380184, GRMZM2G126032, AC233885.1_FG001, GRMZM5G877590, GRMZM2G703354, GRMZM5G850199, GRMZM2G702402, GRMZM2G426932, GRMZM2G094028, GRMZM2G090115, GRMZM2G006219, AC198773.3_FG003, GRMZM2G118409, GRMZM2G404599,
GRMZM2G127072, AC205122.4_FG007, GRMZM2G048008, GRMZM2G125081, GRMZM2G047021, GRMZM2G375504, GRMZM2G425127, GRMZM2G394300, GRMZM2G073982, GRMZM2G103479, GRMZM2G111015, GRMZM2G014458, GRMZM5G847159, GRMZM2G700040, AC214635.3_FG005, GRMZM2G175875, GRMZM2G003984, GRMZM2G472311, GRMZM2G475984, GRMZM2G030426, GRMZM2G590027, GRMZM2G053987, GRMZM2G111846, GRMZM2G005374, AO2,
GRMZM2G378215, GRMZM2G149903, GRMZM2G486024, GRMZM2G701192, GRMZM2G071253, GRMZM2G050952, GRMZM2G124524, GRMZM5G876638, GRMZM2G091189, GRMZM2G102912, GRMZM2G382323, GRMZM2G115456, GRMZM2G104945, GRMZM2G006620, GRMZM2G479018, GRMZM2G034025, GRMZM2G364612, GRMZM5G898447, GRMZM2G007695, GRMZM2G392125, AC225555.3_FG007, GRMZM2G093789, GRMZM2G409358, GRMZM2G117667, AC213431.4_FG005,
AC193632.2_FG002, GRMZM2G370275, GRMZM2G161450, GRMZM2G476049, AC211756.4_FG001, GRMZM2G428242, GRMZM2G349895, GRMZM2G316889, GRMZM2G481452, AC225346.3_FG001, GRMZM2G110324, AC198743.3_FG008, GRMZM2G055754, GRMZM2G175269, AC220970.4_FG002, GRMZM2G149449, GRMZM2G126148, GRMZM2G120575, GRMZM5G857936, AC207309.3_FG007, GRMZM2G081912, GRMZM2G396482, GRMZM2G173358, AC198352.4_FG005, GRMZM2G449244,
GRMZM2G161780, GRMZM2G054139, GRMZM2G143854, GRMZM2G138997, GRMZM2G388045, GRMZM2G018223, GRMZM2G171390, GRMZM2G119375, GRMZM5G888945, GRMZM2G156035, AC233887.1_FG005, AC183950.2_FG004, GRMZM2G365957, AC202073.4_FG001, GRMZM2G700664, GRMZM2G301585, GRMZM2G337714, GRMZM2G039870, GRMZM2G300375, GRMZM5G896604, GRMZM2G078116, GRMZM2G097277, GRMZM2G393843, GRMZM2G025200, AC230011.2_FG001,
AC217050.4_FG001, GRMZM2G176774, GRMZM2G076087, GRMZM2G067342, GRMZM2G129792, GRMZM2G421509, GRMZM2G334592, GRMZM2G159357, GRMZM2G309847, GRMZM2G003461, GRMZM2G004732, ub3, GRMZM2G000674, AC214503.3_FG008, GRMZM2G015753, GRMZM2G113345, GRMZM5G848876, GRMZM2G445854, GRMZM5G851103, GRMZM2G154648, AC213431.4_FG002, GRMZM2G077406, AC211349.4_FG001, GRMZM2G040679, GRMZM2G703824,
GRMZM2G028179, GRMZM2G464152, GRMZM2G140293, GRMZM2G451769, GRMZM2G353024, GRMZM2G038669, AC182617.3_FG001, GRMZM2G408038, GRMZM2G093781, GRMZM2G084899, GRMZM2G043893, GRMZM2G008714, GRMZM2G171713, GRMZM5G801004, GRMZM2G435244, GRMZM2G150710, GRMZM2G111172, GRMZM2G171324, GRMZM2G128880, GRMZM2G176638, GRMZM2G127714, GRMZM2G061023, GRMZM2G438895, GRMZM2G019810, GRMZM2G163542,
AC207628.4_FG009, GRMZM2G086964, GRMZM2G381576, GRMZM2G332107, GRMZM2G039776, GRMZM2G112056, GRMZM2G306945, GRMZM2G128938, GRMZM2G123480, GRMZM2G112278, AC214257.4_FG002, GRMZM2G032419, GRMZM2G412137, GRMZM2G133577, GRMZM2G076345, GRMZM2G431885, GRMZM2G438007, GRMZM2G070279, GRMZM2G051894, GRMZM2G359365, GRMZM2G169973, GRMZM2G047308, GRMZM2G066163, GRMZM2G095663, GRMZM2G159049,
GRMZM2G009025, GRMZM2G042143, GRMZM2G124396, GRMZM2G419473, GRMZM2G311390, GRMZM2G459540, GRMZM2G321747, AC187142.3_FG007, GRMZM2G107114, GRMZM2G406165, GRMZM2G415955, GRMZM2G077082, GRMZM2G062574, GRMZM2G181568, AC190634.1_FG005, GRMZM2G117609, AC149828.2_FG005, GRMZM2G140328, GRMZM2G173413, GRMZM2G100107, GRMZM2G342561, GRMZM2G339344, TCTP, GRMZM2G175910, GRMZM2G041930,
GRMZM2G146951, GRMZM2G702113, GRMZM2G132632, GRMZM2G129615, GRMZM2G127789, GRMZM5G847451, GRMZM2G113967, GRMZM2G383833, GRMZM2G107504, GRMZM2G060544, GRMZM2G123257, AC211332.4_FG005, GRMZM2G466931, GRMZM2G347047, GRMZM2G439268, GRMZM2G177867, GRMZM2G113174, AC200038.4_FG011, GRMZM2G152408, GRMZM2G117855, GRMZM5G877925, GRMZM2G430039, GRMZM2G090824, GRMZM2G144594, AC197699.3_FG003,
GRMZM2G042543, AC231752.1_FG003, GRMZM2G702655, GRMZM2G433484, GRMZM2G022442, GRMZM2G093902, GRMZM2G113036, AC203535.4_FG001, GRMZM2G033014, GRMZM2G103864, GRMZM6G174411, GRMZM2G473274, GRMZM2G454718, GRMZM2G095631, GRMZM2G318220, GRMZM2G330422, GRMZM2G094955, GRMZM2G102502, GRMZM2G160560, GRMZM2G475276, GRMZM2G081268, MIR319b, GRMZM2G165963, GRMZM2G702417, GRMZM2G026962,
GRMZM5G892991, AC234152.1_FG002, GRMZM2G063048, GRMZM2G089830, GRMZM2G119175, AC211972.4_FG003, GRMZM2G158130, GRMZM2G312712, GRMZM2G414866, GRMZM2G398527, GRMZM2G012263, GRMZM2G319167, GRMZM5G886561, GRMZM2G002874, GRMZM2G559610, GRMZM2G174803, GRMZM2G180975, GRMZM2G156910, GRMZM2G441444, GRMZM2G025123, GRMZM2G162154, GRMZM2G155767, GRMZM2G124143, GRMZM2G427529, GRMZM2G165357,
GRMZM2G450866, GRMZM6G451610, GRMZM2G152925, GRMZM2G449274, GRMZM5G816031, GRMZM5G800518, GRMZM2G133481, GRMZM2G348909, GRMZM2G305580, GRMZM2G165778, GRMZM2G701058, GRMZM2G433959, GRMZM5G827205, GRMZM2G174830, GRMZM5G857459, GRMZM2G581155, AC196025.3_FG002, AC211588.3_FG005, GRMZM2G390804, GRMZM2G096806, GRMZM2G154437, GRMZM5G879586, GRMZM2G157536, GRMZM2G111113, GRMZM2G106928,
AC205417.3_FG003, GRMZM2G434839, AC196439.3_FG002, GRMZM2G082199, GRMZM2G387760, AC211357.4_FG002, GRMZM5G889760, GRMZM2G020661, GRMZM2G386608, GRMZM2G125083, GRMZM2G474039, GRMZM2G146192, GRMZM2G306105, GRMZM2G122750, GRMZM2G142776, GRMZM2G360519, GRMZM2G363187, GRMZM2G054007, GRMZM2G035820, AC184771.4_FG003, GRMZM2G156026, GRMZM2G155733, GRMZM2G122330, pht6, GRMZM2G437097,
GRMZM2G129843, GRMZM2G087323, GRMZM2G400821, GRMZM2G700988, GRMZM2G401606, GRMZM2G166027, an1, GRMZM5G804816, GRMZM2G148216, GRMZM2G355450, GRMZM2G128995, GRMZM2G030197, GRMZM2G006763, AC235548.1_FG002, GRMZM2G057865, GRMZM2G126517, AC197717.3_FG002, GRMZM2G090725, GRMZM2G054309, GRMZM2G094959, AC187207.3_FG006, AC187157.4_FG002, GRMZM2G473709, GRMZM2G129006, GRMZM2G017013,
GRMZM2G005216, GRMZM2G700407, GRMZM2G151564, GRMZM2G145794, GRMZM5G842103, GRMZM2G416684, GRMZM2G451097, GRMZM2G152523, GRMZM2G014917, GRMZM2G054634, GRMZM5G880306, GRMZM2G307553, GRMZM2G146688, GRMZM2G155464, GRMZM2G334740, GRMZM2G381169, GRMZM2G045686, GRMZM2G123362, GRMZM2G054998, GRMZM2G090086, GRMZM2G120784, GRMZM2G071172, GRMZM2G027673, GRMZM2G134284, GRMZM2G372068,
AC211413.4_FG001, GRMZM2G330394, GRMZM2G158204, GRMZM2G031529, GRMZM2G130232, GRMZM2G056773, GRMZM2G052323, GRMZM2G067630, GRMZM2G157743, GRMZM2G007080, GRMZM2G334741, GRMZM2G060114, GRMZM2G028794, GRMZM2G064344, GRMZM2G382632, GRMZM2G410479, GRMZM2G155980, GRMZM2G062076, GRMZM2G107872, GRMZM2G442387, GRMZM2G012251, GRMZM2G136042, AC199571.3_FG001, GRMZM2G132882, GRMZM2G380094,
GRMZM2G043226, GRMZM2G079619, GRMZM2G036288, GRMZM2G702934, GRMZM2G016707, GRMZM2G062752, AC197055.3_FG003, GRMZM2G703299, GRMZM2G522468, GRMZM2G105307, GRMZM2G018022, GRMZM2G098203, GRMZM2G179444, GRMZM2G013971, GRMZM2G090981, GRMZM2G426735, GRMZM2G148538, GRMZM2G702699, AC209819.3_FG007, GRMZM2G061890, GRMZM2G016393, GRMZM2G054969, GRMZM2G125023, GRMZM2G361376, GRMZM2G010091,
GRMZM2G156238, GRMZM2G066189, GRMZM2G461666, GRMZM2G364060, GRMZM2G039919, GRMZM2G027344, GRMZM2G115825, GRMZM2G463738, GRMZM2G338693, GRMZM2G161035, GRMZM2G109720, GRMZM5G808836, GRMZM2G474769, GRMZM2G443180, GRMZM2G427014, GRMZM2G402645, GRMZM2G312738, GRMZM2G132628, GRMZM2G309025, GRMZM2G174570, AC185487.4_FG001, GRMZM2G100579, AC186412.4_FG011, GRMZM2G058394, GRMZM2G051912,
GRMZM2G150337, GRMZM2G406413, GRMZM2G069765, AC214534.3_FG010, GRMZM2G467671, GRMZM2G045178, AC209898.2_FG004, GRMZM2G120964, GRMZM2G126196, GRMZM2G330945, GRMZM2G097502, GRMZM2G020828, GRMZM2G022931, MIR166h, GRMZM5G868875, AC202384.4_FG009, GRMZM2G080825, GRMZM2G033884, GRMZM2G039254, GRMZM2G341010, GRMZM2G319445, GRMZM2G158884, GRMZM2G526748, GRMZM5G839005, GRMZM2G001816,
GRMZM2G315931, GRMZM2G025240, GRMZM2G104481, GRMZM5G807957, GRMZM2G105429, GRMZM2G419782, GRMZM2G379758, GRMZM5G855005, GRMZM2G424651, GRMZM2G448458, GRMZM2G111504, GRMZM2G478238, GRMZM2G010315, GRMZM2G071405, GRMZM2G110345, GRMZM5G875735, GRMZM2G457624, GRMZM2G701918, GRMZM2G122614, GRMZM2G176977, GRMZM6G865522, GRMZM5G873972, GRMZM2G004990, GRMZM5G818101, GRMZM2G552322,
GRMZM2G049693, GRMZM2G167886, GRMZM2G052701, GRMZM2G336962, GRMZM2G011667, GRMZM2G478417, GRMZM2G143588, GRMZM2G140991, GRMZM2G428987, GRMZM2G143330, GRMZM2G064042, GRMZM2G170420, GRMZM2G004259, GRMZM2G062524, GRMZM2G507091, GRMZM5G871484, GRMZM2G302712, GRMZM2G306412, GRMZM2G444100, GRMZM2G036484, GRMZM5G894016, GRMZM2G052908, GRMZM5G832108, GRMZM5G805382, GRMZM2G318010,
GRMZM2G467576, GRMZM2G130230, AC210023.3_FG015, GRMZM2G008064, GRMZM2G031718, GRMZM2G138012, GRMZM2G168909, GRMZM2G034724, AC207814.3_FG003, AC210013.4_FG009, AC208539.3_FG002, GRMZM2G430394, GRMZM2G158625, GRMZM2G376548, GRMZM2G053231, AC208042.3_FG005, GRMZM2G025366, GRMZM2G537118, GRMZM2G338056, GRMZM2G017678, GRMZM5G827440, GRMZM2G339163, GRMZM2G018926, GRMZM2G411649, GRMZM2G092160,
GRMZM2G108259, GRMZM2G004440, GRMZM2G034182, GRMZM2G012213, GRMZM2G406089, GRMZM2G089873, GRMZM2G332410, GRMZM2G399313, GRMZM6G317966, AC197377.3_FG001, GRMZM2G145058, GRMZM2G025105, GRMZM2G139657, GRMZM2G043250, GRMZM2G119168, GRMZM2G097884, GRMZM2G067735, GRMZM2G316595, GRMZM2G171884, AC216883.3_FG002, GRMZM2G152127, GRMZM2G125004, GRMZM2G082573, GRMZM2G055141, GRMZM2G369242,
GRMZM2G160174, GRMZM2G461447, AC203159.3_FG009, GRMZM2G152417, GRMZM2G162048, AC212068.4_FG005, GRMZM2G436084, GRMZM5G865550, GRMZM2G349274, GRMZM2G390400, GRMZM2G157307, GRMZM2G008367, GRMZM2G435338, AC204007.3_FG008, GRMZM2G051943, GRMZM2G347339, GRMZM2G065268, GRMZM2G058754, GRMZM2G101472, GRMZM2G156490, GRMZM2G081173, GRMZM2G128399, GRMZM5G808156, AC233864.1_FG009, GRMZM2G423413,
GRMZM2G171108, GRMZM2G144275, GRMZM2G421649, GRMZM2G166024, AC195331.3_FG008, GRMZM2G310410, GRMZM2G018885, GRMZM5G880803, GRMZM2G112251, GRMZM2G094360, GRMZM2G412871, GRMZM2G700828, GRMZM2G425728, GRMZM2G118104, GRMZM5G873635, AC202915.3_FG002, GRMZM5G876395, GRMZM2G003734, AC194940.3_FG001, GRMZM2G062848, GRMZM2G028132, GRMZM2G179800, GRMZM5G884914, GRMZM2G011951, GRMZM2G059358,
GRMZM2G439814, AC205376.4_FG003, GRMZM2G377855, GRMZM2G372877, GRMZM2G467370, AC233899.1_FG002, GRMZM5G857379, GRMZM2G704270, GRMZM2G031053, GRMZM2G402779, GRMZM2G354123, GRMZM2G136828, GRMZM2G072589, GRMZM2G079913, GRMZM2G058300, GRMZM2G095326, GRMZM2G113779, GRMZM2G080843, GRMZM2G020357, GRMZM2G163120, GRMZM2G146228, GRMZM2G029716, AC206638.3_FG007, GRMZM2G093729, GRMZM2G050268,
GRMZM5G854210, GRMZM2G467717, GRMZM2G703790, GRMZM2G019501, GRMZM2G020288, GRMZM2G021149, GRMZM2G414215, GRMZM2G048740, GRMZM2G108207, GRMZM5G816423, GRMZM2G412503, GRMZM6G274034, GRMZM2G079796, GRMZM5G863645, GRMZM2G028366, AC233865.1_FG003, GRMZM2G401769, GRMZM2G373914, GRMZM2G333140, GRMZM5G885473, GRMZM5G843389, GRMZM5G854625, GRMZM2G077486, AC201798.4_FG005, GRMZM2G026562,
GRMZM2G306024, GRMZM2G156472, GRMZM2G042602, GRMZM2G092365, GRMZM2G170842, GRMZM2G023003, GRMZM5G864059, GRMZM5G831224, GRMZM2G178641, GRMZM2G060160, GRMZM2G325679, GRMZM2G102255, GRMZM5G892627, GRMZM2G032339, AC199893.4_FG002, GRMZM2G159641, GRMZM2G433968, GRMZM2G460594, GRMZM2G170008, GRMZM6G397851, GRMZM2G043602, GRMZM2G049041, AC206503.3_FG001, GRMZM2G086573, GRMZM2G180166,
GRMZM2G084757, AC234154.1_FG008, GRMZM2G032847, GRMZM2G091448, GRMZM2G066373, GRMZM2G160840, AY530952.1_FG001, GRMZM2G155422, GRMZM2G003875, GRMZM2G438253, GRMZM5G817350, GRMZM2G108655, GRMZM2G173218, GRMZM2G121333, GRMZM2G381404, GRMZM2G322129, GRMZM2G122503, GRMZM2G361986, GRMZM2G014832, GRMZM2G402242, AC210254.4_FG001, GRMZM2G333079, GRMZM2G152921, GRMZM2G076631, GRMZM2G043737,
GRMZM2G703749, AC214139.3_FG008, GRMZM2G078541, GRMZM2G120308, GRMZM2G148867, GRMZM2G106010, AC206194.3_FG003, GRMZM2G030523, GRMZM5G854880, GRMZM2G102242, GRMZM2G022866, GRMZM2G161380, GRMZM2G090576, GRMZM2G015654, GRMZM2G074530, GRMZM2G044834, GRMZM2G088880, GRMZM2G395749, GRMZM2G082580, GRMZM2G129681, GRMZM5G807064, GRMZM2G065585, GRMZM2G015100, AC211669.4_FG003, GRMZM2G168679,
GRMZM2G034206, GRMZM5G812923, GRMZM5G827186, GRMZM2G076766, GRMZM2G157313, AC186789.4_FG001, GRMZM2G104626, AC203365.3_FG004, GRMZM5G818232, GRMZM2G176375, GRMZM2G076327, GRMZM2G019744, GRMZM2G134396, GRMZM2G493160, GRMZM2G703169, GRMZM2G071401, GRMZM2G023081, GRMZM5G838403, GRMZM2G159404, GRMZM2G007057, GRMZM2G348434, GRMZM2G156206, GRMZM2G167216, GRMZM2G305901, GRMZM2G449901,
AC204845.3_FG008, GRMZM2G445100, GRMZM2G001696, GRMZM2G027019, GRMZM2G179638, GRMZM5G865943, GRMZM2G701066, GRMZM2G553314, GRMZM2G394638, GRMZM2G066400, GRMZM2G494600, GRMZM2G380377, GRMZM2G104012, GRMZM5G834477, GRMZM2G002361, GRMZM2G162216, GRMZM2G125969, GRMZM2G003342, GRMZM2G325580, AC226552.2_FG001, AC219020.4_FG001, GRMZM2G104658, GRMZM2G136700, GRMZM2G040970, AC195458.3_FG001,
GRMZM2G049372, AC193668.3_FG009, GRMZM2G154414, GRMZM2G460814, GRMZM2G012399, GRMZM2G103214, GRMZM2G105874, GRMZM2G097229, GRMZM2G113039, GRMZM2G083788, GRMZM2G125649, GRMZM2G478430, GRMZM2G063184, GRMZM2G138844, GRMZM2G309534, GRMZM2G165042, GRMZM2G164482, GRMZM2G015880, GRMZM2G019353, GRMZM2G309048, GRMZM2G350658, GRMZM2G147271, AC195260.2_FG007, GRMZM5G815176, GRMZM2G160175,
GRMZM2G147158, GRMZM2G095389, GRMZM2G128605, GRMZM2G067581, GRMZM2G104468, GRMZM2G357523, GRMZM2G337845, GRMZM5G854138, AC200065.5_FG009, AC209257.4_FG003, GRMZM2G155626, GRMZM2G027115, AC187782.4_FG009, GRMZM2G322641, GRMZM2G325749, GRMZM2G477205, GRMZM2G475380, GRMZM5G899656, GRMZM2G053531, GRMZM2G167809, GRMZM2G181237, GRMZM2G014551, GRMZM2G063498, GRMZM2G121878, GRMZM2G421513,
GRMZM2G014560, GRMZM2G385413, GRMZM2G117060, AC212323.4_FG007, GRMZM2G170413, GRMZM2G423959, AC235539.1_FG001, AC197029.3_FG001, GRMZM2G326250, GRMZM2G466947, GRMZM2G069976, GRMZM2G055880, GRMZM2G131650, GRMZM2G424981, GRMZM2G150524, GRMZM2G124684, GRMZM2G313529, GRMZM2G390773, GRMZM2G142150, GRMZM2G075942, GRMZM2G008923, GRMZM2G115998, GRMZM2G041462, GRMZM2G087350, GRMZM2G139689,
GRMZM2G398135, GRMZM2G326177, GRMZM2G180011, GRMZM2G479717, GRMZM5G854301, GRMZM2G347995, GRMZM2G479684, GRMZM2G430780, GRMZM2G114380, GRMZM2G037743, AC233922.1_FG004, GRMZM2G118950, GRMZM2G372930, GRMZM2G069122, AC195536.3_FG006, AC194056.3_FG008, AC204707.4_FG001, AC190751.4_FG008, GRMZM5G815955, GRMZM2G059678, GRMZM2G132101, GRMZM2G701367, GRMZM2G325783, GRMZM2G452453, GRMZM2G124802,
GRMZM2G701867, GRMZM2G180435, GRMZM2G174255, AC233851.1_FG008, GRMZM2G327474, GRMZM2G084609, GRMZM2G139920, GRMZM2G167207, GRMZM5G891159, GRMZM2G091243, GRMZM2G080887, GRMZM2G444632, AC202930.4_FG007, GRMZM2G122302, GRMZM2G704001, GRMZM2G149289, GRMZM5G877500, GRMZM2G448913, GRMZM2G076563, GRMZM2G138029, GRMZM5G872147, GRMZM2G700990, GRMZM2G144982, AC182627.2_FG003, GRMZM2G432671,
GRMZM2G106511, GRMZM5G816891, AC225147.4_FG002, GRMZM2G338735, GRMZM2G396752, GRMZM2G472780, GRMZM2G116689, GRMZM2G054201, GRMZM2G477829, AC187460.4_FG002, GRMZM2G056804, GRMZM2G391403, GRMZM2G055018, GRMZM2G133633, GRMZM2G003234, GRMZM2G082646, GRMZM2G377553, GRMZM2G044773, GRMZM2G131443, GRMZM2G012200, GRMZM2G421231, GRMZM2G056377, GRMZM2G135396, AC196025.3_FG009, GRMZM2G479834,
GRMZM5G826577, GRMZM2G120973, GRMZM2G048791, GRMZM2G039878, GRMZM2G102483, GRMZM2G169535, GRMZM5G839416, GRMZM2G083182, GRMZM2G467528, GRMZM2G114775, GRMZM2G170851, GRMZM2G154332, GRMZM2G069332, GRMZM2G032475, GRMZM2G406830, GRMZM2G381283, GRMZM2G042733, GRMZM2G100229, GRMZM2G004320, GRMZM2G158062, GRMZM2G414848, GRMZM2G028125, GRMZM2G171078, GRMZM5G871910, GRMZM2G078058,
GRMZM2G534288, GRMZM2G162800, GRMZM2G068566, AC234164.1_FG003, GRMZM2G061135, GRMZM2G418726, GRMZM2G138632, GRMZM2G438814, GRMZM2G101625, GRMZM2G151266, GRMZM5G855860, GRMZM2G402708, GRMZM2G080698, GRMZM2G475289, GRMZM2G061996, GRMZM2G463359, GRMZM2G144662, GRMZM2G350633, GRMZM2G181336, GRMZM5G839762, GRMZM2G135068, GRMZM2G156367, GRMZM2G120182, GRMZM2G000531, GRMZM2G097768,
GRMZM2G047788, AC211651.4_FG001, AC203531.3_FG002, AC234156.1_FG004, GRMZM2G130625, AC195172.3_FG001, GRMZM2G354376, GRMZM2G302563, GRMZM2G166245, GRMZM5G884972, GRMZM2G147752, GRMZM2G019404, GRMZM2G095861, GRMZM2G469939, GRMZM2G050305, GRMZM2G575746, GRMZM5G878970, GRMZM2G142816, GRMZM2G133969, AC199790.4_FG013, AC206611.3_FG003, GRMZM5G861659, GRMZM2G417954, GRMZM2G026672, GRMZM2G044388,
GRMZM2G325453, GRMZM5G868679, GRMZM2G113995, GRMZM2G303044, GRMZM2G051577, GRMZM2G054267, GRMZM2G052688, AC209332.3_FG011, GRMZM2G361501, GRMZM2G313181, GRMZM2G024733, GRMZM2G087165, GRMZM2G008578, GRMZM2G704199, GRMZM2G159531, GRMZM2G112659, GRMZM2G147596, GRMZM2G063291, GRMZM5G839744, AC203966.5_FG006, GRMZM2G463983, GRMZM2G341378, GRMZM2G076802, GRMZM2G049608, GRMZM2G119583,
GRMZM2G005024, GRMZM2G352619, GRMZM2G101460, GRMZM2G104920, GRMZM2G413857, GRMZM2G334680, AC211749.4_FG007, GRMZM2G313341, GRMZM2G068091, GRMZM2G143010, GRMZM5G822677, GRMZM2G453956, GRMZM2G061105, GRMZM2G010286, GRMZM2G154442, GRMZM2G007997, GRMZM2G457357, GRMZM2G017033, GRMZM2G451882, GRMZM2G010596, GRMZM2G096665, GRMZM2G075584, GRMZM2G020676, GRMZM2G430755, GRMZM2G701801,
GRMZM5G882852, GRMZM2G458082, GRMZM2G135410, GRMZM2G063316, GRMZM2G014387, GRMZM2G515150, AC212976.3_FG003, GRMZM2G061626, GRMZM2G170191, GRMZM2G026976, GRMZM2G702391, GRMZM2G423930, GRMZM2G036832, GRMZM2G008430, GRMZM2G006121, GRMZM2G470862, GRMZM5G801241, GRMZM2G144081, GRMZM2G474651, GRMZM2G079080, GRMZM2G064473, AC194912.3_FG003, AC203804.4_FG008, GRMZM2G426591, GRMZM2G046392,
GRMZM2G014400, GRMZM2G077208, GRMZM2G056569, GRMZM2G328356, GRMZM2G072690, GRMZM2G552644, GRMZM2G004414, GRMZM2G000124, GRMZM5G851405, GRMZM2G461905, GRMZM2G149952, GRMZM2G152111, GRMZM2G453963, GRMZM2G120517, GRMZM2G135703, GRMZM2G082886, GRMZM2G162574, GRMZM2G103050, GRMZM2G105417, GRMZM2G031326, AC190695.3_FG003, GRMZM2G001145, GRMZM2G422190, GRMZM2G125527, GRMZM2G439203,
GRMZM5G876285, GRMZM2G023401, GRMZM5G896145, GRMZM2G330049, GRMZM6G421392, GRMZM2G702144, GRMZM2G038252, GRMZM2G432167, GRMZM2G164785, GRMZM2G091383, GRMZM2G700182, GRMZM2G126928, GRMZM2G374475, GRMZM2G116939, AC198506.3_FG001, GRMZM2G127426, GRMZM2G456487, GRMZM2G444533, GRMZM2G520535, GRMZM2G094828, GRMZM2G045981, GRMZM2G068024, GRMZM2G375302, GRMZM2G481049, GRMZM2G314954,
GRMZM2G106741, GRMZM2G097021, AC225354.2_FG004, GRMZM2G111082, GRMZM2G058734, GRMZM2G703013, GRMZM2G089121, GRMZM2G372495, GRMZM2G422651, GRMZM2G118959, GRMZM2G150941, GRMZM2G011483, GRMZM2G525770, GRMZM2G124805, GRMZM2G060811, GRMZM2G325650, AC193379.3_FG001, GRMZM2G061398, AC193625.3_FG008, GRMZM2G348257, GRMZM2G005990, GRMZM2G155491, AC193754.3_FG005, AC205251.3_FG002, GRMZM2G053284,
GRMZM2G131440, GRMZM2G003563, GRMZM2G442645, GRMZM2G053720, GRMZM2G362303, AC148152.3_FG005, AC203159.3_FG010, GRMZM2G139141, GRMZM2G406331, GRMZM2G057753, AC194259.3_FG001, GRMZM2G085255, GRMZM2G163843, GRMZM2G027851, AC233864.1_FG002, AC218940.2_FG004, GRMZM2G433855, GRMZM2G139695, GRMZM2G319187, GRMZM2G437460, GRMZM2G170262, GRMZM2G155432, GRMZM2G017835, GRMZM2G394747, AC149829.2_FG004,
GRMZM2G118690, AC211577.3_FG002, GRMZM2G014240, AC203761.3_FG002, GRMZM2G138398, GRMZM2G328593, GRMZM2G052630, GRMZM6G991599, GRMZM2G446052, GRMZM2G126812, GRMZM2G165960, GRMZM2G027451, GRMZM2G366301, GRMZM5G801369, GRMZM2G162829, GRMZM2G074896, GRMZM2G049159, GRMZM2G097289, GRMZM2G017522, GRMZM2G027375, GRMZM2G130207, GRMZM2G035444, AC192356.3_FG003, AC212570.3_FG006, AC210199.4_FG003,
AC199526.5_FG001, GRMZM2G141503, GRMZM2G130079, GRMZM2G369432, GRMZM2G068336, GRMZM2G376957, GRMZM2G167463, GRMZM2G119482, GRMZM2G701269, GRMZM2G324863, GRMZM2G376959, GRMZM5G823017, GRMZM2G141009, GRMZM2G334658, GRMZM2G119261, GRMZM5G896901, GRMZM2G148506, GRMZM2G359956, GRMZM2G107987, GRMZM5G849788, GRMZM2G002830, GRMZM2G312602, GRMZM2G329655, GRMZM2G302499, GRMZM2G700955,
GRMZM2G016997, AC202959.3_FG001, GRMZM2G125494, GRMZM2G414569, GRMZM2G448051, GRMZM2G367886, GRMZM2G130877, GRMZM5G866271, GRMZM2G115674, GRMZM2G020805, GRMZM2G153635, GRMZM2G114427, GRMZM5G858310, GRMZM2G105180, GRMZM2G159353, GRMZM2G353967, GRMZM2G074401, GRMZM2G040613, GRMZM2G024533, GRMZM2G005013, GRMZM2G405844, GRMZM2G102888, GRMZM2G090213, GRMZM2G168330, GRMZM2G104017,
GRMZM2G435438, GRMZM2G430849, GRMZM2G089549, GRMZM2G704285, GRMZM2G022904, GRMZM2G176537, GRMZM5G855094, GRMZM2G387624, GRMZM2G329177, GRMZM5G815214, GRMZM2G151519, GRMZM2G386914, GRMZM2G125193, GRMZM2G105167, AC211394.4_FG004, GRMZM6G127817, GRMZM2G088208, GRMZM2G433598, GRMZM2G069176, GRMZM2G085474, GRMZM2G128477, GRMZM2G142718, GRMZM5G803318, GRMZM2G032602, GRMZM2G347027,
GRMZM2G104258, GRMZM2G574858, GRMZM2G434519, GRMZM2G173967, GRMZM2G701068, GRMZM2G060732, GRMZM2G021896, GRMZM2G176131, AC203909.3_FG010, GRMZM2G051767, GRMZM2G145280, GRMZM2G085336, GRMZM2G325850, GRMZM2G048131, GRMZM2G149277, GRMZM2G138987, GRMZM2G351454, MIR167b, GRMZM2G175171, GRMZM2G390364, GRMZM2G175882, GRMZM2G510303, GRMZM2G375782, GRMZM2G701204, GRMZM2G018410,
GRMZM5G816155, GRMZM2G179761, GRMZM5G831481, AC205814.3_FG001, GRMZM5G804772, GRMZM2G068789, GRMZM2G375733, GRMZM2G119717, GRMZM2G093038, GRMZM2G086906, GRMZM2G087254, GRMZM2G101518, GRMZM2G049588, GRMZM2G177620, GRMZM2G355229, GRMZM2G422955, GRMZM2G071575, GRMZM2G087753, GRMZM2G145563, AC196008.1_FG004, GRMZM2G402765, GRMZM2G168716, GRMZM2G358076, GRMZM2G429762, GRMZM2G150915,
GRMZM2G137596, GRMZM2G041407, GRMZM2G117030, GRMZM2G149383, GRMZM2G006112, GRMZM2G010494, GRMZM2G141460, MIR390a, GRMZM2G069174, AC197705.4_FG008, EF517601.1_FG012, GRMZM2G344453, GRMZM2G072573, GRMZM2G012544, GRMZM2G044740, GRMZM2G062458, GRMZM2G119383, GRMZM2G053631, GRMZM2G134634, GRMZM2G309899, GRMZM2G331015, GRMZM2G455642, GRMZM5G869532, GRMZM2G368482, GRMZM2G003742,
GRMZM2G153945, GRMZM2G097623, GRMZM2G579432, GRMZM2G146573, GRMZM2G158170, GRMZM2G022403, GRMZM5G816561, GRMZM5G861959, GRMZM2G134550, GRMZM2G462118, GRMZM2G158586, GRMZM2G400189, GRMZM2G701981, GRMZM2G304091, GRMZM5G804579, GRMZM2G704160, GRMZM2G168519, GRMZM2G066029, GRMZM2G080222, AC205060.2_FG002, GRMZM2G126218, AC209962.3_FG004, GRMZM2G080575, GRMZM2G038674, GRMZM2G006562,
GRMZM2G033952, GRMZM2G356355, GRMZM2G011385, GRMZM6G613247, GRMZM2G062373, GRMZM2G166032, GRMZM2G090163, GRMZM2G101920, AC202110.3_FG004, GRMZM2G096904, GRMZM2G145262, GRMZM6G186438, GRMZM2G701441, GRMZM5G808853, GRMZM2G070744, GRMZM2G032562, GRMZM2G451224, GRMZM2G457347, GRMZM2G132956, GRMZM2G117346, GRMZM2G012756, GRMZM2G030169, GRMZM2G012044, GRMZM2G007546, AC200099.4_FG003,
AC210973.2_FG001, GRMZM2G051534, GRMZM2G036245, GRMZM2G009593, GRMZM2G158205, GRMZM2G171660, GRMZM2G113089, GRMZM2G180704, GRMZM2G703415, GRMZM2G151977, GRMZM2G004996, GRMZM2G359581, GRMZM2G368486, GRMZM2G127729, GRMZM2G021422, GRMZM2G558078, MIR156e, GRMZM2G470984, GRMZM2G430606, AC233898.1_FG004, GRMZM2G388539, GRMZM2G329944, GRMZM2G166383, GRMZM2G351023, AC210670.4_FG006,
GRMZM2G050842, GRMZM2G373459, AC233959.1_FG003, GRMZM2G429928, GRMZM2G413647, GRMZM5G862931, GRMZM2G075003, AC186845.4_FG009, GRMZM2G165320, GRMZM2G018228, GRMZM2G064896, GRMZM2G315734, GRMZM2G176489, GRMZM2G035701, GRMZM2G540322, GRMZM5G870572, GRMZM2G138756, GRMZM2G125175, GRMZM2G094781, GRMZM2G450166, GRMZM2G119635, AC215875.3_FG001, GRMZM2G030252, GRMZM2G038882, GRMZM2G123394
